Organism: Triticum aestivum
Source: MapMan bin assignment (PLAZA 5.0)

Genes assigned to this bin (6):
LOC123059962, LOC123068341, LOC123076890, LOC123086117, LOC123091863, LOC123097053

MapMan bin: Redox homeostasis > ascorbate-based redox regulation > ascorbate metabolism > L-galactose biosynthesis pathway > phosphomannose isomerase (PMI)
Identifier: 10.5.6.1.1
Parent bin: Redox homeostasis > ascorbate-based redox regulation > ascorbate metabolism > L-galactose biosynthesis pathway
